Pathway: Arginine and proline metabolism - Candidatus Mycobacterium wuenschmannii
KEGG pathway mwu00330
Organism: Candidatus Mycobacterium wuenschmannii (Prokaryotes > Bacteria > Actinomycetota > Mycobacterium)
Genes are placed on KEGG's reference pathway by orthology. The organism may not use every step.
Class: Metabolism > Amino acid metabolism

## Proline metabolism (module M00972, complete in this genome)
Step 1: L-Ornithine <=> L-Glutamate 5-semialdehyde. L-Ornithine + 2-Oxoglutarate <=> L-Glutamate 5-semialdehyde + L-Glutamate (R00667, EC 2.6.1.13). Catalysed by ornithine--oxo-acid transaminase: rocD (PT015_22285).
Step 2: L-Glutamate 5-semialdehyde <=> (S)-1-Pyrroline-5-carboxylate. L-Glutamate 5-semialdehyde <=> (S)-1-Pyrroline-5-carboxylate + H2O (R03314). Non-enzymatic.
Step 3: (S)-1-Pyrroline-5-carboxylate <=> L-Proline. L-Proline + NAD+ <=> (S)-1-Pyrroline-5-carboxylate + NADH + H+ (R01248, EC 1.5.1.2). Catalysed by pyrroline-5-carboxylate reductase: proC (PT015_21150). Alternatively: L-Proline + NADP+ <=> (S)-1-Pyrroline-5-carboxylate + NADPH + H+ (R01251, EC 1.5.1.2). Catalysed by pyrroline-5-carboxylate reductase: proC.
Step 4: L-Proline => (S)-1-Pyrroline-5-carboxylate. L-Proline + Quinone <=> (S)-1-Pyrroline-5-carboxylate + Hydroquinone (R01253, EC 1.5.5.2). Catalysed by proline dehydrogenase: PT015_11165.

## Proline biosynthesis, glutamate => proline (module M00015, complete in this genome)
Step 1: L-Glutamate => L-Glutamyl 5-phosphate. ATP + L-Glutamate <=> ADP + L-Glutamyl 5-phosphate (R00239, EC 2.7.2.11). Catalysed by glutamate 5-kinase: proB (PT015_08615).
Step 2: L-Glutamyl 5-phosphate => L-Glutamate 5-semialdehyde. L-Glutamate 5-semialdehyde + Orthophosphate + NADP+ <=> L-Glutamyl 5-phosphate + NADPH + H+ (R03313, EC 1.2.1.41). Catalysed by glutamate-5-semialdehyde dehydrogenase: PT015_08510.
Step 3: L-Glutamate 5-semialdehyde <=> (S)-1-Pyrroline-5-carboxylate. L-Glutamate 5-semialdehyde <=> (S)-1-Pyrroline-5-carboxylate + H2O (R03314). Non-enzymatic.
Step 4: (S)-1-Pyrroline-5-carboxylate <=> L-Proline. Reaction R01251 (proC), as in step 3 of module M00972.

## GABA biosynthesis, eukaryotes, putrescine => GABA (module M00135, partly present)
Step 1: Putrescine => N-Acetylputrescine. Reaction R01156. No gene is listed for this step.
Step 2: N-Acetylputrescine => N4-Acetylaminobutanal. N-Acetylputrescine + H2O + Oxygen <=> N4-Acetylaminobutanal + Ammonia + Hydrogen peroxide (R04025, EC 1.4.3.4). Catalysed by monoamine oxidase: PT015_17950, PT015_24480.
Step 3: N4-Acetylaminobutanal => 4-Acetamidobutanoate. N4-Acetylaminobutanal + NAD+ + H2O <=> 4-Acetamidobutanoate + NADH + H+ (R05050, EC 1.2.1.3). Catalysed by aldehyde dehydrogenase (NAD+): PT015_00665, PT015_08985, PT015_09525, PT015_09945, PT015_10130, PT015_11110, PT015_13945, PT015_14910, PT015_18655, PT015_18980, PT015_19505, PT015_20175.
Step 4: 4-Acetamidobutanoate => 4-Aminobutanoate. Reaction R01987. No gene is listed for this step.

## Further reactions
S-Adenosylmethioninamine + Putrescine => Spermidine. S-Adenosylmethioninamine + Putrescine <=> 5'-Methylthioadenosine + Spermidine (R01920, EC 2.5.1.16). Catalysed by spermidine synthase: PT015_03140.
L-Glutamate 5-semialdehyde => L-Glutamate. L-Glutamate 5-semialdehyde + NADP+ + H2O <=> L-Glutamate + NADPH + H+ (R13148, EC 1.2.1.88). Catalysed by 1-pyrroline-5-carboxylate dehydrogenase: pruA (PT015_11170).
L-Arginine => L-Ornithine. L-Arginine + 2 H2O <=> L-Ornithine + CO2 + 2 Ammonia (R13308, EC 3.5.3.27). Catalysed by arginine dihydrolase: PT015_22290.
4-Guanidinobutanamide => 4-Guanidinobutanoate. 4-Guanidinobutanamide + H2O <=> 4-Guanidinobutanoate + Ammonia (R03180, EC 3.5.1.4). Catalysed by amidase: PT015_01885, PT015_07995, PT015_10525.
4-Aminobutyraldehyde => 4-Aminobutanoate. 4-Aminobutyraldehyde + NADP+ + H2O <=> 4-Aminobutanoate + NADPH + H+ (R01986, EC 1.2.1.3). Catalysed by aldehyde dehydrogenase (NAD+): PT015_00665, PT015_08985, PT015_09525, PT015_09945, PT015_10130, PT015_11110, PT015_13945, PT015_14910, PT015_18655, PT015_18980, PT015_19505, PT015_20175.
4-Aminobutyraldehyde => 4-Aminobutanoate. 4-Aminobutyraldehyde + NAD+ + H2O <=> 4-Aminobutanoate + NADH + H+ (R02549, EC 1.2.1.3). Catalysed by aldehyde dehydrogenase (NAD+): PT015_00665, PT015_08985, PT015_09525, PT015_09945, PT015_10130, PT015_11110, PT015_13945, PT015_14910, PT015_18655, PT015_18980, PT015_19505, PT015_20175.
L-Glutamate 5-semialdehyde => L-Glutamate. L-Glutamate 5-semialdehyde + NAD+ + H2O <=> L-Glutamate + NADH + H+ (R00245, EC 1.2.1.88). Catalysed by 1-pyrroline-5-carboxylate dehydrogenase: pruA.
(S)-1-Pyrroline-5-carboxylate => L-Glutamate. (S)-1-Pyrroline-5-carboxylate + NAD+ + 2 H2O <=> L-Glutamate + NADH + H+ (R00707, EC 1.2.1.88). Catalysed by 1-pyrroline-5-carboxylate dehydrogenase: pruA.
L-1-Pyrroline-3-hydroxy-5-carboxylate => Hydroxyproline. Hydroxyproline + NAD+ <=> L-1-Pyrroline-3-hydroxy-5-carboxylate + NADH + H+ (R03291, EC 1.5.1.2). Catalysed by pyrroline-5-carboxylate reductase: proC.
L-1-Pyrroline-3-hydroxy-5-carboxylate => Hydroxyproline. Hydroxyproline + NADP+ <=> L-1-Pyrroline-3-hydroxy-5-carboxylate + NADPH + H+ (R03293, EC 1.5.1.2). Catalysed by pyrroline-5-carboxylate reductase: proC.
L-4-Hydroxyglutamate semialdehyde => L-erythro-4-Hydroxyglutamate. L-erythro-4-Hydroxyglutamate + NADH + H+ <=> L-4-Hydroxyglutamate semialdehyde + NAD+ + H2O (R05051, EC 1.2.1.88). Catalysed by 1-pyrroline-5-carboxylate dehydrogenase: pruA.
L-1-Pyrroline-3-hydroxy-5-carboxylate => L-erythro-4-Hydroxyglutamate. L-1-Pyrroline-3-hydroxy-5-carboxylate + NAD+ + 2 H2O <=> L-erythro-4-Hydroxyglutamate + NADH + H+ (R04444, EC 1.2.1.88). Catalysed by 1-pyrroline-5-carboxylate dehydrogenase: pruA.
L-1-Pyrroline-3-hydroxy-5-carboxylate => L-erythro-4-Hydroxyglutamate. L-1-Pyrroline-3-hydroxy-5-carboxylate + NADP+ + 2 H2O <=> L-erythro-4-Hydroxyglutamate + NADPH + H+ (R04445, EC 1.2.1.88). Catalysed by 1-pyrroline-5-carboxylate dehydrogenase: pruA.

## Modules complete in this genome
Proline biosynthesis, glutamate => proline (M00015)
Proline degradation, proline => glutamate (M00970)
Proline metabolism (M00972)
